Pathway: Selenocompound metabolism - Legionella waltersii
KEGG pathway lwa00450
Organism: Legionella waltersii (Prokaryotes > Bacteria > other Gammaproteobacteria > Legionella)
Genes are placed on KEGG's reference pathway by orthology. The organism may not use every step.
Class: Metabolism > Metabolism of other amino acids

[Reactions]
* L-Selenocysteine => L-Alanine + Hydrogen selenide. L-Selenocysteine + Reduced acceptor <=> Hydrogen selenide + L-Alanine + Acceptor (R03599, EC 4.4.1.16). Catalysed by cysteine desulfurase / selenocysteine lyase: sufS_1 (SAMEA4504053_0937).
* L-Selenocystathionine => Selenohomocysteine. L-Selenocystathionine + H2O <=> Selenohomocysteine + Ammonia + Pyruvate (R04941, EC 4.4.1.13). Catalysed by cysteine-S-conjugate beta-lyase: metC (SAMEA4504053_1219).
* L-Selenomethionine => Selenomethionyl-tRNA(Met). ATP + L-Selenomethionine + tRNA(Met) <=> AMP + Diphosphate + Selenomethionyl-tRNA(Met) (R04773, EC 6.1.1.10). Catalysed by methionyl-tRNA synthetase: metG (SAMEA4504053_3412).
* Selenite => Hydrogen selenide. Hydrogen selenide + 3 NADP+ + 3 H2O <=> Selenite + 3 NADPH + 5 H+ (R03596, EC 1.8.1.9). Catalysed by thioredoxin reductase (NADPH): trxB (SAMEA4504053_1952).
* Methylselenic acid => Methaneselenol. 2 NADPH + 2 H+ + Methylselenic acid <=> 2 NADP+ + 2 H2O + Methaneselenol (R09372, EC 1.8.1.9). Catalysed by thioredoxin reductase (NADPH): trxB.
